MapMan bin: Carbohydrate metabolism > galactose metabolism
Species: Durio zibethinus
Database: MapMan bin assignment (PLAZA 5.0)
Identifier: 3.7
Parent bin: Carbohydrate metabolism
Child terms with annotated genes: Carbohydrate metabolism > galactose metabolism > D-galactokinase (1)

Carbohydrate metabolism > galactose metabolism > D-galactokinase (1):
Duzib212G0473
